A KEGG organism pathway
Organism: Stieleria magnilauensis (Prokaryotes > Bacteria > Planctomycetota > Stieleria)
Genes are placed on KEGG's reference pathway by orthology. The organism may not use every step.
Only part of this genome's gene assignments is listed here.

Genes:
* cysE (TBK1r_33560): serine O-acetyltransferase [K00640; EC 2.3.1.30]
* TBK1r_03880: WecA-like glycosyltransferase [K02851; EC 2.7.8.33, 2.7.8.35]
* wcaJ_2 (TBK1r_57630): undecaprenyl-phosphate glucose phosphotransferase [K03606; EC 2.7.8.31]
* maa_3 (TBK1r_19190): putative colanic acid biosynthesis acetyltransferase WcaF [K03818; EC 2.3.1.-]
* TBK1r_35920: putative colanic acid biosynthesis acetyltransferase WcaF [K03818; EC 2.3.1.-]
* patA_1 (TBK1r_11840): alginate O-acetyltransferase complex protein AlgI [K19294]
* patA_2 (TBK1r_19340): alginate O-acetyltransferase complex protein AlgI [K19294]

Name of this pathway: Exopolysaccharide biosynthesis - Stieleria magnilauensis
KEGG pathway smae00543
Class: Metabolism > Glycan biosynthesis and metabolism
